Organism: Homo sapiens
Evidence: text mining, prediction, high-throughput screens or automatic expansion of pathway diagrams; not curated as such by hand

Text-mined or predicted regulation:
- ESR1 (Estrogen receptor) regulates transcription of [this gene product] [HTRIdb, PAZAR, DoRothEA confidence D; PMID 18414489]
- Transcription factors without a cited paper, each regulates transcription of [this gene product]: CEBPA, CTCF, ETS1, FOS, FOXA1, GATA3, HNF4A, MITF, STAT1, TFAP2C [PAZAR, DoRothEA confidence D]; RBPJ, TERF2 [ReMap, DoRothEA confidence D]; SPI1 [ENCODE-proximal]

Target: FFAR2
Identifier: O15552
Protein name: Free fatty acid receptor 2